Pathway: Homologous recombination - Methylobacterium phyllosphaerae
KEGG pathway mphy03440
Organism: Methylobacterium phyllosphaerae (Prokaryotes > Bacteria > Alphaproteobacteria > Methylobacterium)
Projected from a reference pathway through KEGG orthologs, so not all of it need apply to this organism.
Class: Genetic Information Processing > Replication and repair

Genes
MCBMB27_02238: single-stranded-DNA-specific exonuclease RecJ [K07462; EC 3.1.-.-]
MCBMB27_02609: single-stranded DNA-binding protein 1 [K03111]
MCBMB27_03221: TATA-binding protein-associated factor 2N [K03111]
MCBMB27_01850: DNA replication and repair protein RecF [K03629]
MCBMB27_01628: DNA repair protein RecO [K03584]
MCBMB27_02558: recombination protein RecR [K06187]
MCBMB27_01838: protein RecA 2 [K03553]
MCBMB27_03022: DNA polymerase I [K02335; EC 2.7.7.7]
MCBMB27_05095: holliday junction ATP-dependent DNA helicase RuvA [K03550]
MCBMB27_00344: holliday junction ATP-dependent DNA helicase RuvB [K03551; EC 5.6.2.4]
MCBMB27_03957: holliday junction ATP-dependent DNA helicase RuvB [K03551; EC 5.6.2.4]
MCBMB27_00524: crossover junction endodeoxyribonuclease RuvC [K01159; EC 3.1.21.10]
MCBMB27_01310: transcription-repair-coupling factor [K03655; EC 5.6.2.4]
MCBMB27_00898: ATP-dependent RecD-like DNA helicase [K03581; EC 3.1.11.5]
MCBMB27_01633: DNA polymerase III subunit alpha [K02337; EC 2.7.7.7]
MCBMB27_01849: DNA polymerase III subunit beta [K02338; EC 2.7.7.7]
MCBMB27_02555: DNA polymerase III subunit gamma/tau [K02343; EC 2.7.7.7]
MCBMB27_03656: DNA Metabolism [K02340; EC 2.7.7.7]
MCBMB27_01155: DNA polymerase III subunit delta' [K02341; EC 2.7.7.7]
MCBMB27_00905: clustering-based subsystem [K02342; EC 2.7.7.7]
MCBMB27_02662: DNA polymerase III subunit epsilon [K02342; EC 2.7.7.7]
MCBMB27_03787: DNA polymerase III subunit epsilon [K02342; EC 2.7.7.7]
MCBMB27_04993: DNA polymerase III PolC-type [K02342; EC 2.7.7.7]
MCBMB27_05275: clustering-based subsystem [K02342; EC 2.7.7.7]
MCBMB27_02521: hypothetical protein [K02339; EC 2.7.7.7]
MCBMB27_00437: primosomal protein N' [K04066; EC 5.6.2.4]
